Iron-sulfur cluster biosynthesis in Trichoderma guizhouense

Class: Cofactor biosynthesis. Proteins placed by automatic annotation (unreviewed entries).

Other members. Genes: A0O28_0103780 (A0A1T3CL46)
